MapMan bin: Chromatin organisation > post-translational histone modification > histone methylation > lysine methylation > class-I histone methyltransferase activities > PRC2 histone methylation complex > associated protein factors > PRC2-VRN-interacting factor (VIN3/VEL)
Species: Arabidopsis thaliana
Database: MapMan bin assignment (MapMan store resource 532)
Identifier: 12.3.1.1.2.1.2.2
Parent bin: Chromatin organisation > post-translational histone modification > histone methylation > lysine methylation > class-I histone methyltransferase activities > PRC2 histone methylation complex > associated protein factors

Genes assigned to this bin (4):
- VRN5 (Fibronectin type III domain-containing protein)
- VIN3 (Fibronectin type III domain-containing protein)
- VEL1 (vernalization5/VIN3-like protein)
- VEL2 (vernalization5/VIN3-like protein)
